# Nutrient uptake > metal homeostasis > copper > regulation

Organism: Dioscorea dumetorum
Source: MapMan bin assignment (PLAZA 5.0)

Nutrient uptake > metal homeostasis > copper > regulation > copper homeostasis co-regulator (KIN17) (3):
DDU151G0033 DDU153G0005 DDU550G0078

Identifier: 25.4.3.1
Parent bin: Nutrient uptake > metal homeostasis > copper
Child terms with annotated genes: Nutrient uptake > metal homeostasis > copper > regulation > copper homeostasis co-regulator (KIN17) (3)
